A KEGG organism pathway
Organism: Zea mays (maize) (Eukaryotes > Plants > Monocots > Grass family)
Genes are placed on KEGG's reference pathway by orthology. The organism may not use every step.

## Reaction sequence 1
1) Choline => Betaine aldehyde. Choline + Oxygen + 2 Reduced ferredoxin + 2 H+ <=> Betaine aldehyde + 2 H2O + 2 Oxidized ferredoxin (R07409, EC 1.14.15.7). Catalysed by choline monooxygenase: 778432.
2) Betaine aldehyde => Betaine. Betaine aldehyde + NAD+ + H2O <=> Betaine + NADH + 2 H+ (R02565, EC 1.2.1.8). Catalysed by betaine-aldehyde dehydrogenase: AMADH1A (100302679), 541949, 606443; aldehyde dehydrogenase family 7 member A1: 100282748. Alternatively: Betaine aldehyde + NADP+ + H2O <=> Betaine + NADPH + 2 H+ (R02566, EC 1.2.1.8). Catalysed by betaine-aldehyde dehydrogenase: AMADH1A, 541949, 606443; aldehyde dehydrogenase family 7 member A1: 100282748.

## Reaction sequence 2 (genes listed for only part of it)
1) L-Methionine => S-Adenosyl-L-methionine. Orthophosphate + Diphosphate + S-Adenosyl-L-methionine <=> ATP + L-Methionine + H2O (R00177, EC 2.5.1.6). Catalysed by S-adenosylmethionine synthetase: 100191838, 100194360, 100279822, 100282324.
2) S-Adenosyl-L-methionine => S-Adenosyl-L-homocysteine. S-Adenosyl-L-methionine + DNA cytosine <=> S-Adenosyl-L-homocysteine + 5-Methylcytosine in DNA (R04858, EC 2.1.1.37). Catalysed by DNA (cytosine-5)-methyltransferase 1: 103632028, met2 (541827), met5 (542060), 542082.
3) S-Adenosyl-L-homocysteine => L-Homocysteine. S-Adenosyl-L-homocysteine + H2O <=> Adenosine + L-Homocysteine (R00192, EC 3.13.2.1). Catalysed by adenosylhomocysteinase: 100282150, 103648899.
4) L-Serine + L-Homocysteine => L-Cystathionine. Reaction R01290. No gene is listed for this step.

## Reaction sequence 3 (genes listed for only part of it)
1) Tetrahydrofolate <=> 5,10-Methylenetetrahydrofolate. 5,10-Methylenetetrahydrofolate + Glycine + H2O <=> Tetrahydrofolate + L-Serine (R00945, EC 2.1.2.1). Catalysed by glycine hydroxymethyltransferase: 100191532, 100192461, 100286146, 100381786, 118476174.
2) 5,10-Methylenetetrahydrofolate <=> 5,10-Methenyltetrahydrofolate. Reaction R01220. No gene is listed for this step.
3) 5,10-Methenyltetrahydrofolate <=> 10-Formyltetrahydrofolate. Reaction R01655. No gene is listed for this step.
4) 10-Formyltetrahydrofolate <=> Tetrahydrofolate. Tetrahydrofolate + Formate + ATP <=> ADP + Orthophosphate + 10-Formyltetrahydrofolate (R00943, EC 6.3.4.3). Catalysed by formate--tetrahydrofolate ligase: 541944.

## Further reactions
- Tetrahydrofolate <=> 5,10-Methylenetetrahydrofolate. [Protein]-S8-aminomethyldihydrolipoyllysine + Tetrahydrofolate <=> Dihydrolipoylprotein + 5,10-Methylenetetrahydrofolate + Ammonia (R04125, EC 2.1.2.10). Catalysed by glycine cleavage system T protein (aminomethyltransferase): 100279332.
- 5,10-Methylenetetrahydrofolate <=> Dihydrofolate. dUMP + 5,10-Methylenetetrahydrofolate <=> Dihydrofolate + dTMP (R02101, EC 2.1.1.45). Catalysed by dihydrofolate reductase / thymidylate synthase: 100286018, 103644908, 103653497, 541707.
- Dihydrofolate <=> Tetrahydrofolate. Tetrahydrofolate + NAD+ <=> Dihydrofolate + NADH + H+ (R00936, EC 1.5.1.3). Catalysed by dihydrofolate reductase / thymidylate synthase: 100286018, 103644908, 103653497, 541707.
- Dihydrofolate <=> Tetrahydrofolate. Tetrahydrofolate + NADP+ <=> Dihydrofolate + NADPH + H+ (R00939, EC 1.5.1.3). Catalysed by dihydrofolate reductase / thymidylate synthase: 100286018, 103644908, 103653497, 541707.
- 5,10-Methylenetetrahydrofolate => 5-Methyltetrahydrofolate. 5-Methyltetrahydrofolate + NAD+ <=> 5,10-Methylenetetrahydrofolate + NADH + H+ (R07168, EC 1.5.1.54). Catalysed by methylenetetrahydrofolate reductase (NADH): 118474709, 541794.
- 5,10-Methenyltetrahydrofolate => Folinic acid. Folinic acid <=> 5,10-Methenyltetrahydrofolate + H2O (R02300, EC 2.1.2.10). Catalysed by glycine cleavage system T protein (aminomethyltransferase): 100279332.
- Folinic acid => 5,10-Methenyltetrahydrofolate. ATP + Folinic acid + H+ <=> ADP + Orthophosphate + 5,10-Methenyltetrahydrofolate (R02301, EC 6.3.3.2). Catalysed by 5-formyltetrahydrofolate cyclo-ligase: 100192785, 103647771.
- 5,10-Methenyltetrahydrofolate => Tetrahydrofolate. 5'-Phosphoribosylglycinamide + 5,10-Methenyltetrahydrofolate + H2O <=> 5'-Phosphoribosyl-N-formylglycinamide + Tetrahydrofolate (R04326, EC 2.1.2.2). Catalysed by phosphoribosylglycinamide formyltransferase: 100272448.
- 10-Formyltetrahydrofolate => Tetrahydrofolate. 10-Formyltetrahydrofolate + H2O <=> Formate + Tetrahydrofolate (R00944, EC 3.5.1.10). Catalysed by formyltetrahydrofolate deformylase: 100286111.
- 10-Formyltetrahydrofolate <=> Tetrahydrofolate. 10-Formyltetrahydrofolate + 5'-Phosphoribosylglycinamide <=> Tetrahydrofolate + 5'-Phosphoribosyl-N-formylglycinamide (R04325, EC 2.1.2.2). Catalysed by phosphoribosylglycinamide formyltransferase: 100272448.
- 10-Formyltetrahydrofolate <=> Tetrahydrofolate. 10-Formyltetrahydrofolate + 1-(5'-Phosphoribosyl)-5-amino-4-imidazolecarboxamide <=> Tetrahydrofolate + 1-(5'-Phosphoribosyl)-5-formamido-4-imidazolecarboxamide (R04560, EC 2.1.2.3). Catalysed by phosphoribosylaminoimidazolecarboxamide formyltransferase / IMP cyclohydrolase: 103641146, 103645947.
- L-Homocysteine => L-Methionine. S-Methyl-L-methionine + L-Homocysteine <=> 2 L-Methionine (R11063, EC 2.1.1.10). Catalysed by homocysteine S-methyltransferase: 541873, 541874, HMT-3 (541875), 541876.
- Folate => Tetrahydrofolate. Tetrahydrofolate + 2 NAD+ <=> Folate + 2 NADH + 2 H+ (R00937, EC 1.5.1.3). Catalysed by dihydrofolate reductase / thymidylate synthase: 100286018, 103644908, 103653497, 541707.
- Folate => Tetrahydrofolate. Tetrahydrofolate + 2 NADP+ <=> Folate + 2 NADPH + 2 H+ (R00940, EC 1.5.1.3). Catalysed by dihydrofolate reductase / thymidylate synthase: 100286018, 103644908, 103653497, 541707.
- Folate <=> Dihydrofolate. Dihydrofolate + NAD+ <=> Folate + NADH + H+ (R02235, EC 1.5.1.3). Catalysed by dihydrofolate reductase / thymidylate synthase: 100286018, 103644908, 103653497, 541707.
- Folate <=> Dihydrofolate. Dihydrofolate + NADP+ <=> Folate + NADPH + H+ (R02236, EC 1.5.1.3). Catalysed by dihydrofolate reductase / thymidylate synthase: 100286018, 103644908, 103653497, 541707.

## Other genes on the map
- 100273340: uncharacterized protein LOC100273340 [K02437]
- 100286311: glycine cleavage system H protein 1 [K02437]
- 100381818: uncharacterized protein LOC100381818 [K00382; EC 1.8.1.4]
- 100383599: uncharacterized protein LOC100383599 [K00382; EC 1.8.1.4]
- 100501719: uncharacterized protein LOC100501719 isoform 1 [K00382; EC 1.8.1.4]
- 103638939: glycine cleavage system H protein 2, mitochondrial [K02437]
- 103650140: dihydrolipoyl dehydrogenase 1, mitochondrial [K00382; EC 1.8.1.4]
- 109943263: glycine cleavage system H protein 2, mitochondrial [K02437]
- 541946: glycine dehydrogenase (decarboxylating), mitochondrial precursor [K00281; EC 1.4.4.2]
- 541947: glycine cleavage system H protein, mitochondrial [K02437]

Name of this pathway: One carbon pool by folate - Zea mays (maize)
KEGG pathway zma00670
Class: Metabolism > Metabolism of cofactors and vitamins

## Modules complete in this genome
- Tetrahydrofolate biosynthesis, GTP => THF (M00126)
- Betaine biosynthesis, choline => betaine (M00555)
- Glycine cleavage system (M00621)
